Organism: Suhomyces tanzawaensis NRRL Y-17324. Proteins placed by automatic annotation (unreviewed entries).

Sub-pathway: AMP from IMP
Step 1 of 2: adenylosuccinate synthase (EC 6.3.4.4). Genes: CANTADRAFT_57583 (A0A1E4SBK0)
  IMP + L-aspartate + GTP = N(6)-(1,2-dicarboxyethyl)-AMP + GDP + phosphate + 2 H(+) [RHEA:15753]
Step 2 of 2: adenylosuccinate lyase (EC 4.3.2.2). Genes: CANTADRAFT_46810 (A0A1E4SP61)
  N(6)-(1,2-dicarboxyethyl)-AMP = fumarate + AMP [RHEA:16853]
  (2S)-2-[5-amino-1-(5-phospho-beta-D-ribosyl)imidazole-4-carboxamido]succinate = 5-amino-1-(5-phospho-beta-D-ribosyl)imidazole-4-carboxamide + fumarate [RHEA:23920]

Pathway: AMP biosynthesis via de novo pathway (purine metabolism) in Suhomyces tanzawaensis NRRL Y-17324.
